A KEGG organism pathway
Organism: Carnobacterium viridans (Prokaryotes > Bacteria > Bacilli > Carnobacterium)
Genes are placed on KEGG's reference pathway by orthology. The organism may not use every step.
Only part of this genome's gene assignments is listed here.

Reaction sequence 1
Step 1: Pyruvate + Thiamin diphosphate => 2-(alpha-Hydroxyethyl)thiamine diphosphate. Pyruvate + Thiamin diphosphate <=> 2-(alpha-Hydroxyethyl)thiamine diphosphate + CO2 (R00014, EC 1.2.4.1). Catalysed by pyruvate dehydrogenase E1 component subunit alpha: pdhA (LHA31_02175); pyruvate dehydrogenase E1 component subunit beta: LHA31_02170.
Step 2: 2-(alpha-Hydroxyethyl)thiamine diphosphate + Enzyme N6-(lipoyl)lysine <=> [Dihydrolipoyllysine-residue acetyltransferase] S-acetyldihydrolipoyllysine + Thiamin diphosphate (R03270, EC 1.2.4.1). Catalysed by pyruvate dehydrogenase E1 component subunit alpha: pdhA; pyruvate dehydrogenase E1 component subunit beta: LHA31_02170.
Step 3: [Dihydrolipoyllysine-residue acetyltransferase] S-acetyldihydrolipoyllysine => Acetyl-CoA + Enzyme N6-(dihydrolipoyl)lysine. Acetyl-CoA + Enzyme N6-(dihydrolipoyl)lysine <=> CoA + [Dihydrolipoyllysine-residue acetyltransferase] S-acetyldihydrolipoyllysine (R02569, EC 2.3.1.12). Catalysed by pyruvate dehydrogenase E2 component (dihydrolipoyllysine-residue acetyltransferase): LHA31_02160.
  Alternative to steps 1-3: Pyruvate => Acetyl-CoA. Pyruvate + CoA + NAD+ <=> Acetyl-CoA + CO2 + NADH + H+ (R00209, EC 1.2.1.104). Catalysed by pyruvate dehydrogenase E1 component subunit alpha: pdhA; pyruvate dehydrogenase E1 component subunit beta: LHA31_02170; dihydrolipoyl dehydrogenase: lpdA (LHA31_02155), lpdA (LHA31_11915); pyruvate dehydrogenase E2 component (dihydrolipoyllysine-residue acetyltransferase): LHA31_02160.
Step 4: Enzyme N6-(dihydrolipoyl)lysine <=> Enzyme N6-(lipoyl)lysine. Enzyme N6-(dihydrolipoyl)lysine + NAD+ <=> Enzyme N6-(lipoyl)lysine + NADH + H+ (R07618, EC 1.8.1.4). Catalysed by dihydrolipoyl dehydrogenase: lpdA.

Reaction sequence 2
Step 1: Glycine + Lipoylprotein <=> [Protein]-S8-aminomethyldihydrolipoyllysine + CO2 (R03425, EC 1.4.4.2). Catalysed by glycine cleavage system P protein (glycine dehydrogenase) subunit 1: gcvPA (LHA31_10515); glycine cleavage system P protein (glycine dehydrogenase) subunit 2: gcvPB (LHA31_10520).
Step 2: [Protein]-S8-aminomethyldihydrolipoyllysine + Tetrahydrofolate <=> Dihydrolipoylprotein + 5,10-Methylenetetrahydrofolate + Ammonia (R04125, EC 2.1.2.10). Catalysed by glycine cleavage system T protein (aminomethyltransferase): gcvT (LHA31_10505).
Step 3: Dihydrolipoylprotein <=> Lipoylprotein. Dihydrolipoylprotein + NAD+ <=> Lipoylprotein + NADH + H+ (R03815, EC 1.8.1.4). Catalysed by dihydrolipoyl dehydrogenase: lpdA.
Step 4: From the substrate of step 2: Glycine + Tetrahydrofolate => Ammonia + 5,10-Methylenetetrahydrofolate. Glycine + Tetrahydrofolate + NAD+ <=> 5,10-Methylenetetrahydrofolate + Ammonia + CO2 + NADH + H+ (R01221, EC 1.4.1.27). Catalysed by glycine cleavage system P protein (glycine dehydrogenase) subunit 1: gcvPA; glycine cleavage system P protein (glycine dehydrogenase) subunit 2: gcvPB; dihydrolipoyl dehydrogenase: lpdA; glycine cleavage system T protein (aminomethyltransferase): gcvT; glycine cleavage system H protein: LHA31_04905.

Further reactions
  (R)-Lipoate => Lipoyl-AMP. ATP + (R)-Lipoate <=> Diphosphate + Lipoyl-AMP (R07770, EC 6.3.1.20). Catalysed by lipoate---protein ligase: LHA31_03260.
  Octanoic acid => [Lipoyl-carrier protein E2]-N6-octanoyl-L-lysine. ATP + Octanoic acid + Lipoyl-carrier protein E2 <=> [Lipoyl-carrier protein E2]-N6-octanoyl-L-lysine + AMP + Diphosphate (R12429, EC 6.3.1.20). Catalysed by lipoate---protein ligase: LHA31_03260.
  (R)-Lipoate => Lipoylprotein. ATP + (R)-Lipoate + Glycine cleavage system H <=> Lipoylprotein + AMP + Diphosphate (R12433, EC 6.3.1.20). Catalysed by lipoate---protein ligase: LHA31_03260.
  Dihydrolipoate => Dihydrolipoyl-AMP. ATP + Dihydrolipoate <=> Dihydrolipoyl-AMP + Diphosphate (R12434). Catalysed by lipoate---protein ligase: LHA31_03260.
  (R)-Lipoate => Enzyme N6-(lipoyl)lysine. ATP + (R)-Lipoate + Lipoyl-carrier protein E2 <=> Enzyme N6-(lipoyl)lysine + AMP + Diphosphate (R12449, EC 6.3.1.20). Catalysed by lipoate---protein ligase: LHA31_03260.

The pathway described above: Lipoic acid metabolism - Carnobacterium viridans
KEGG pathway cvd00785
Class: Metabolism > Metabolism of cofactors and vitamins

Modules complete in this genome
  Glycine cleavage system (M00621)
  Pyruvate oxidation, pyruvate => acetyl-CoA (M00307)
